Organism: Babjeviella inositovora NRRL Y-12698. Proteins placed by automatic annotation (unreviewed entries).

Member: UDP-N-acetylglucosamine--dolichyl-phosphate N-acetylglucosaminephosphotransferase (EC 2.7.8.15). Genes: BABINDRAFT_41233 (A0A1E3QIT7)
  a di-trans,poly-cis-dolichyl phosphate + UDP-N-acetyl-alpha-D-glucosamine = an N-acetyl-alpha-D-glucosaminyl-diphospho-di-trans,poly-cis-dolichol + UMP [RHEA:13289]
Member: dolichyldiphosphatase (EC 3.6.1.43). Genes: BABINDRAFT_163868 (A0A1E3QHH6)
  a di-trans,poly-cis-dolichyl diphosphate + H2O = a di-trans,poly-cis-dolichyl phosphate + phosphate + H(+) [RHEA:14385]
Member: dolichyl-phosphate-mannose--protein mannosyltransferase (EC 2.4.1.109). Genes: BABINDRAFT_163498 (A0A1E3QIR0), BABINDRAFT_118631 (A0A1E3QVH7), BABINDRAFT_5813 (A0A1E3QZ06)
  a di-trans,poly-cis-dolichyl beta-D-mannosyl phosphate + L-seryl-[protein] = 3-O-(alpha-D-mannosyl)-L-seryl-[protein] + a di-trans,poly-cis-dolichyl phosphate + H(+) [RHEA:17377]
  a di-trans,poly-cis-dolichyl beta-D-mannosyl phosphate + L-threonyl-[protein] = 3-O-(alpha-D-mannosyl)-L-threonyl-[protein] + a di-trans,poly-cis-dolichyl phosphate + H(+) [RHEA:53396]
Member: dolichyl-phosphate beta-D-mannosyltransferase (EC 2.4.1.83). Genes: BABINDRAFT_159965 (A0A1E3QVN7)
  a di-trans,poly-cis-dolichyl phosphate + GDP-alpha-D-mannose = a di-trans,poly-cis-dolichyl beta-D-mannosyl phosphate + GDP [RHEA:21184]
Member: dolichyl-diphosphooligosaccharide--protein glycotransferase (EC 2.4.99.18). Genes: BABINDRAFT_8753 (A0A1E3QNE8)
  a di-trans,poly-cis-dolichyl diphosphooligosaccharide + L-asparaginyl-[protein] = N(4)-(oligosaccharide-(1->4)-N-acetyl-beta-D-glucosaminyl-(1->4)-N-acetyl-beta-D-glucosaminyl)-L-asparaginyl-[protein] + a di-trans,poly-cis-dolichyl diphosphate + H(+) [RHEA:22980]
Member: GDP-Man:Man2GlcNAc2-PP-dolichol alpha-1,6-mannosyltransferase (EC 2.4.1.257); GDP-Man:Man1GlcNAc2-PP-dolichol alpha-1,3-mannosyltransferase (EC 2.4.1.132). Genes: BABINDRAFT_11201 (A0A1E3R0E3)
  an alpha-D-Man-(1->3)-beta-D-Man-(1->4)-beta-D-GlcNAc-(1->4)-alpha-D-GlcNAc-diphospho-di-trans,poly-cis-dolichol + GDP-alpha-D-mannose = an alpha-D-Man-(1->3)-[alpha-D-Man-(1->6)]-beta-D-Man-(1->4)-beta-D-GlcNAc-(1->4)-alpha-D-GlcNAc-diphospho-di-trans,poly-cis-dolichol + GDP + H(+) [RHEA:29519]
  a beta-D-Man-(1->4)-beta-D-GlcNAc-(1->4)-alpha-D-GlcNAc-diphospho-di-trans,poly-cis-dolichol + GDP-alpha-D-mannose = an alpha-D-Man-(1->3)-beta-D-Man-(1->4)-beta-D-GlcNAc-(1->4)-alpha-D-GlcNAc-diphospho-di-trans,poly-cis-dolichol + GDP + H(+) [RHEA:29515]
Member: GDP-Man:Man3GlcNAc2-PP-dolichol alpha-1,2-mannosyltransferase (EC 2.4.1.131). Genes: BABINDRAFT_27904 (A0A1E3QQ23)
  an alpha-D-Man-(1->3)-[alpha-D-Man-(1->6)]-beta-D-Man-(1->4)-beta-D-GlcNAc-(1->4)-alpha-D-GlcNAc-diphospho-di-trans,poly-cis-dolichol + 2 GDP-alpha-D-mannose = an alpha-D-Man-(1->2)-alpha-D-Man-(1->2)-alpha-D-Man-(1->3)-[alpha-D-Man-(1->6)]-beta-D-Man-(1->4)-beta-D-GlcNAc-(1->4)-alpha-D-GlcNAc-diphospho-di-trans,poly-cis-dolichol + 2 GDP + 2 H(+) [RHEA:29523]
Member: dolichyl-P-Man:Man5GlcNAc2-PP-dolichol alpha-1,3-mannosyltransferase (EC 2.4.1.258). Genes: BABINDRAFT_162860 (A0A1E3QKG2)
  an alpha-D-Man-(1->2)-alpha-D-Man-(1->2)-alpha-D-Man-(1->3)-[alpha-D-Man-(1->6)]-beta-D-Man-(1->4)-beta-D-GlcNAc-(1->4)-alpha-D-GlcNAc-diphospho-di-trans,poly-cis-dolichol + a di-trans,poly-cis-dolichyl beta-D-mannosyl phosphate = an alpha-D-Man-(1->2)-alpha-D-Man-(1->2)-alpha-D-Man-(1->3)-[alpha-D-Man-(1->3)-alpha-D-Man-(1->6)]-beta-D-Man-(1->4)-beta-D-GlcNAc-(1->4)-alpha-D-GlcNAc-diphospho-di-trans,poly-cis-dolichol + a di-trans,poly-cis-dolichyl phosphate + H(+) [RHEA:29527]
Member: dolichyl-P-Man:Man7GlcNAc2-PP-dolichol alpha-1,6-mannosyltransferase (EC 2.4.1.260). Genes: BABINDRAFT_95540 (A0A1E3QJQ6)
  an alpha-D-Man-(1->2)-alpha-D-Man-(1->2)-alpha-D-Man-(1->3)-[alpha-D-Man-(1->2)-alpha-D-Man-(1->3)-alpha-D-Man-(1->6)]-beta-D-Man-(1->4)-beta-D-GlcNAc-(1->4)-alpha-D-GlcNAc-diphospho-di-trans,poly-cis-dolichol + a di-trans,poly-cis-dolichyl beta-D-mannosyl phosphate = an alpha-D-Man-(1->2)-alpha-D-Man-(1->2)-alpha-D-Man-(1->3)-[alpha-D-Man-(1->2)-alpha-D-Man-(1->3)-[alpha-D-Man-(1->6)]-alpha-D-Man-(1->6)]-beta-D-Man-(1->4)-beta-D-GlcNAc-(1->4)-alpha-D-GlcNAc-diphospho-di-trans,poly-cis-dolichol + a di-trans,poly-cis-dolichyl phosphate + H(+) [RHEA:29535]
Member: dolichyl-P-Glc:Glc2Man9GlcNAc2-PP-dolichol alpha-1,2-glucosyltransferase (EC 2.4.1.256). Genes: BABINDRAFT_8094 (A0A1E3QS97)
  an alpha-D-Glc-(1->3)-alpha-D-Glc-(1->3)-alpha-D-Man-(1->2)-alpha-D-Man-(1->2)-alpha-D-Man-(1->3)-[alpha-D-Man-(1->2)-alpha-D-Man-(1->3)-[alpha-D-Man-(1->2)-alpha-D-Man-(1->6)]-alpha-D-Man-(1->6)]-beta-D-Man-(1->4)-beta-D-GlcNAc-(1->4)-alpha-D-GlcNAc-diphospho-di-trans,poly-cis-dolichol + a di-trans,poly-cis-dolichyl beta-D-glucosyl phosphate = a alpha-D-Glc-(1->2)-alpha-D-Glc-(1->3)-alpha-D-Glc-(1->3)-alpha-D-Man-(1->2)-alpha-D-Man-(1->2)-alpha-D-Man-(1->3)-[alpha-D-Man-(1->2)-alpha-D-Man-(1->3)-[alpha-D-Man-(1->2)-alpha-D-Man-(1->6)]-alpha-D-Man-(1->6)]-beta-D-Man-(1->4)-beta-D-GlcNAc-(1->4)-alpha-D-GlcNAc-diphospho-di-trans,poly-cis-dolichol + a di-trans,poly-cis-dolichyl phosphate + H(+) [RHEA:29543]
Member: dolichyl-P-Glc:Glc1Man9GlcNAc2-PP-dolichol alpha-1,3-glucosyltransferase (EC 2.4.1.265). Genes: BABINDRAFT_12374 (A0A1E3QTV4)
  an alpha-D-Glc-(1->3)-alpha-D-Man-(1->2)-alpha-D-Man-(1->2)-alpha-D-Man-(1->3)-[alpha-D-Man-(1->2)-alpha-D-Man-(1->3)-[alpha-D-Man-(1->2)-alpha-D-Man-(1->6)]-alpha-D-Man-(1->6)]-beta-D-Man-(1->4)-beta-D-GlcNAc-(1->4)-alpha-D-GlcNAc-diphospho-di-trans,poly-cis-dolichol + a di-trans,poly-cis-dolichyl beta-D-glucosyl phosphate = an alpha-D-Glc-(1->3)-alpha-D-Glc-(1->3)-alpha-D-Man-(1->2)-alpha-D-Man-(1->2)-alpha-D-Man-(1->3)-[alpha-D-Man-(1->2)-alpha-D-Man-(1->3)-[alpha-D-Man-(1->2)-alpha-D-Man-(1->6)]-alpha-D-Man-(1->6)]-beta-D-Man-(1->4)-beta-D-GlcNAc-(1->4)-alpha-D-GlcNAc-diphospho-di-trans,poly-cis-dolichol + a di-trans,poly-cis-dolichyl phosphate + H(+) [RHEA:31307]
Member: ditrans,polycis-polyprenyl diphosphate synthase [(2E,6E)-farnesyl diphosphate specific] (EC 2.5.1.87). Genes: BABINDRAFT_172275 (A0A1E3QLE8)
  n isopentenyl diphosphate + (2E,6E)-farnesyl diphosphate = a di-trans,poly-cis-polyprenyl diphosphate + n diphosphate [RHEA:53008]
Member: dolichyl-phosphate-mannose--protein mannosyltransferase (EC 2.4.1.109). Genes: BABINDRAFT_162337 (A0A1E3QLQ1), BABINDRAFT_160661 (A0A1E3QUC7)
  a di-trans,poly-cis-dolichyl beta-D-mannosyl phosphate + L-threonyl-[protein] = 3-O-(alpha-D-mannosyl)-L-threonyl-[protein] + a di-trans,poly-cis-dolichyl phosphate + H(+) [RHEA:53396]
  a di-trans,poly-cis-dolichyl beta-D-mannosyl phosphate + L-seryl-[protein] = 3-O-(alpha-D-mannosyl)-L-seryl-[protein] + a di-trans,poly-cis-dolichyl phosphate + H(+) [RHEA:17377]
Member: polyprenal reductase (EC 1.3.1.94). Genes: BABINDRAFT_23590 (A0A1E3QN68)
  a di-trans,poly-cis-dolichal + NADP(+) = a di-trans,poly-cis-polyprenal + NADPH + H(+) [RHEA:80727]
Other members. Genes: BABINDRAFT_163771 (A0A1E3QH66), BABINDRAFT_10158 (A0A1E3QIU3), BABINDRAFT_181356 (A0A1E3QJX2), BABINDRAFT_14635 (A0A1E3QLB4), BABINDRAFT_38530 (A0A1E3QLS5), BABINDRAFT_29070 (A0A1E3QN41), BABINDRAFT_167210 (A0A1E3QNT8), BABINDRAFT_149583 (A0A1E3QQG3), BABINDRAFT_22307 (A0A1E3QV85), BABINDRAFT_160299 (A0A1E3QWQ1)

Pathway: protein glycosylation (protein modification) in Babjeviella inositovora NRRL Y-12698.
